# Protein biosynthesis > organelle machinery > plastidial ribosome > large ribosomal subunit proteome > component psRPL3

Organism: Lonicera japonica
Source: MapMan bin assignment (PLAZA 5.0)

Genes assigned to this bin (1):
- Lj9A617T61

Identifier: 17.7.2.1.3
Parent bin: Protein biosynthesis > organelle machinery > plastidial ribosome > large ribosomal subunit proteome
